Porphyrin metabolism - Opisthorchis viverrini (Southeast Asian liver fluke)
KEGG pathway ovi00860
Organism: Opisthorchis viverrini (Southeast Asian liver fluke) (Eukaryotes > Animals > other Protostomes > Flatworms)
Projected from a reference pathway through KEGG orthologs, so not all of it need apply to this organism.
Only part of this genome's gene assignments is listed here.
Class: Metabolism > Metabolism of cofactors and vitamins

Porphyrins are a group of chemical compounds with the backbone ring structure consisting of four linked pyrrole units. Metal complexes of porphyrins, as well as those of corrinoids with the one-carbon shorter ring structure, play important biological roles. They include iron-containing heme, magnesium-containing chlorophyll, nickel-containing coenzyme F430 and cobalt-containing cobamide (such as vitamin B12 coenzyme) as shown in this map.

Heme biosynthesis, animals and fungi, glycine => heme (module M00868, complete in this genome):
Step 1: Glycine => 5-Aminolevulinate. Succinyl-CoA + Glycine <=> 5-Aminolevulinate + CoA + CO2 (R00830, EC 2.3.1.37). Catalysed by 5-aminolevulinate synthase: T265_02686.
Step 2: 5-Aminolevulinate => Porphobilinogen. 2 5-Aminolevulinate <=> Porphobilinogen + 2 H2O (R00036, EC 4.2.1.24). Catalysed by porphobilinogen synthase: T265_14007.
Step 3: Porphobilinogen => Hydroxymethylbilane. 4 Porphobilinogen + H2O <=> Hydroxymethylbilane + 4 Ammonia (R00084, EC 2.5.1.61). Catalysed by hydroxymethylbilane synthase: T265_13160.
Step 4: Hydroxymethylbilane => Uroporphyrinogen III. Hydroxymethylbilane <=> Uroporphyrinogen III + H2O (R03165, EC 4.2.1.75). Catalysed by uroporphyrinogen-III synthase: T265_12574.
Step 5: Uroporphyrinogen III => Coproporphyrinogen III. Uroporphyrinogen III <=> Coproporphyrinogen III + 4 CO2 (R03197, EC 4.1.1.37). Catalysed by uroporphyrinogen decarboxylase: T265_01839.
Step 6: Coproporphyrinogen III => Protoporphyrinogen IX. Coproporphyrinogen III + Oxygen <=> Protoporphyrinogen IX + 2 CO2 + 2 H2O (R03220, EC 1.3.3.3). Catalysed by coproporphyrinogen III oxidase: T265_14894.
Step 7: Protoporphyrinogen IX => Protoporphyrin. Protoporphyrinogen IX + 3 Oxygen <=> Protoporphyrin + 3 Hydrogen peroxide (R03222, EC 1.3.3.4). Catalysed by protoporphyrinogen/coproporphyrinogen III oxidase: T265_01565.
Step 8: Protoporphyrin => Heme. Protoporphyrin + Fe2+ <=> Heme + 2 H+ (R00310, EC 4.98.1.1). Catalysed by protoporphyrin/coproporphyrin ferrochelatase: T265_11985.

Heme biosynthesis, bacteria, glutamyl-tRNA => coproporphyrin III => heme (module M00926, partly present):
Step 1: L-Glutamyl-tRNA(Glu) => (S)-4-Amino-5-oxopentanoate. Reaction R04109.
Step 2: (S)-4-Amino-5-oxopentanoate => 5-Aminolevulinate. Reaction R02272.
Step 3: 5-Aminolevulinate => Porphobilinogen. Reaction R00036 (T265_14007), as in step 2 of module M00868.
Step 4: Porphobilinogen => Hydroxymethylbilane. Reaction R00084 (T265_13160), as in step 3 of module M00868.
Step 5: Hydroxymethylbilane => Uroporphyrinogen III. Reaction R03165 (T265_12574), as in step 4 of module M00868.
Step 6: Uroporphyrinogen III => Coproporphyrinogen III. Reaction R03197 (T265_01839), as in step 5 of module M00868.
Step 7: Coproporphyrinogen III => Coproporphyrin III. Coproporphyrinogen III + 3 Oxygen <=> Coproporphyrin III + 3 Hydrogen peroxide (R04178, EC 1.3.3.15). Catalysed by protoporphyrinogen/coproporphyrinogen III oxidase: T265_01565.
Step 8: Coproporphyrin III => Fe-coproporphyrin III. Fe-coproporphyrin III + 2 H+ <=> Coproporphyrin III + Fe2+ (R11329, EC 4.99.1.9). Catalysed by protoporphyrin/coproporphyrin ferrochelatase: T265_11985.
Step 9: Fe-coproporphyrin III => Heme. Reaction R11522.

Further reactions:
- L-Glutamate => L-Glutamyl-tRNA(Glu). tRNA(Glu) + L-Glutamate + ATP <=> L-Glutamyl-tRNA(Glu) + Diphosphate + AMP (R05578, EC 6.1.1.17). Catalysed by glutamyl-tRNA synthetase: T265_07520; bifunctional glutamyl/prolyl-tRNA synthetase: T265_02630.
- Cob(II)yrinate a,c diamide => Adenosyl cobyrinate a,c diamide. 2 ATP + 2 Cob(II)yrinate a,c diamide + [Reduced NADPH---hemoprotein reductase] <=> 2 Triphosphate + 2 Adenosyl cobyrinate a,c diamide + [Oxidized NADPH---hemoprotein reductase] (R12184, EC 2.5.1.17). Catalysed by cob(I)alamin adenosyltransferase: T265_14548.
- Cob(I)yrinate a,c diamide => Adenosyl cobyrinate a,c diamide. Cob(I)yrinate a,c diamide + ATP <=> Adenosyl cobyrinate a,c diamide + Triphosphate (R05220, EC 2.5.1.17). Catalysed by cob(I)alamin adenosyltransferase: T265_14548.
- Uroporphyrinogen I => Coproporphyrinogen I. Uroporphyrinogen I <=> Coproporphyrinogen I + 4 CO2 (R04972, EC 4.1.1.37). Catalysed by uroporphyrinogen decarboxylase: T265_01839.
- Fe2+ => Fe3+. Oxygen + 4 Fe2+ + 4 H+ <=> 4 Fe3+ + 2 H2O (R00078, EC 1.16.3.1). Catalysed by ferritin heavy chain: T265_10401, T265_12440; frataxin: T265_07662.
- Heme => Cytochrome c. Cytochrome c <=> Apocytochrome c + Heme (R02480, EC 4.4.1.17). Catalysed by cytochrome c heme-lyase: T265_09929.
- Heme => Heme O. Heme + H2O + trans,trans-Farnesyl diphosphate <=> Heme O + Diphosphate (R07411, EC 2.5.1.141). Catalysed by heme o synthase: T265_10288.
- Heme O => Heme A. Heme O + H2O + 2 Acceptor <=> Heme A + 2 Reduced acceptor (R07412, EC 1.17.99.9). Catalysed by heme a synthase: T265_09076.
- Cob(I)alamin => Cobamide coenzyme. ATP + Cob(I)alamin <=> Triphosphate + Cobamide coenzyme (R01492, EC 2.5.1.17). Catalysed by cob(I)alamin adenosyltransferase: T265_14548.
- Cobinamide => Adenosyl cobinamide. ATP + Cobinamide <=> Triphosphate + Adenosyl cobinamide (R07268, EC 2.5.1.17). Catalysed by cob(I)alamin adenosyltransferase: T265_14548.

Modules complete in this genome:
- Heme biosynthesis, animals and fungi, glycine => heme (M00868)
